Prephenate biosynthesis in Vespertiliibacter pulmonis

Class: Metabolic intermediate biosynthesis. Proteins placed by automatic annotation (unreviewed entries).

Sub-pathway: prephenate from chorismate
Step 1 of 1: chorismate mutase (EC 5.4.99.5); prephenate dehydratase (EC 4.2.1.51). Genes: EDC46_0944 (A0A3N4VKX6)
  chorismate = prephenate [RHEA:13897]
  prephenate + H(+) = 3-phenylpyruvate + CO2 + H2O [RHEA:21648]

Not placed at a step:
Other members. Genes: EDC46_0122 (A0A3N4VRL1)
